One subsystem of EMBL GEMs Azospirillum lipoferum R1C, a genome-scale metabolic model of Azospirillum lipoferum R1C: 4 reactions and 6 genes.
The model file names no subsystems; reactions are grouped by the subsystem or pathway that their identifiers have in BiGG, VMH, KEGG or MetaCyc, so a group may be only a fragment of its pathway.

1. L-alanine dehydrogenase, EC 1.4.1.1
   L-Alanine + H2O + NAD+ -> H+ + NADH + Ammonium + Pyruvate  (cytosol)
   Genes: WP_085552559.1

2. Phenylacetate-CoA ligase (hydroxyphenylacetate), EC 6.2.1.-
   ATP + CoA + 4-Hydroxyphenylacetate -> AMP + Diphosphate + 4 Hydroxyphenylacetyl CoA C29H42N7O18P3S  (cytosol)
   Genes: WP_085554108.1 or WP_085554523.1

3. PUTA3, EC 1.2.1.88
   L-Glutamate 5-semialdehyde + H2O + NAD+ -> L-Glutamate + 2 H+ + NADH  (cytosol)
   Genes: WP_085553920.1

4. Ornithine transacetylase, EC 2.3.1.35
   N2-Acetyl-L-ornithine + L-Glutamate <-> N-Acetyl-L-glutamate + Ornithine  (cytosol)
   Genes: WP_085555726.1 or WP_085558088.1

Subsystem: Amino Acid Metabolism